Path2Models BMID000000140726: Zeatin biosynthesis
Organism: Thalassiosira pseudonana CCMP1335
1 reaction and 1 gene.
The model assigns no subsystems; reactions are grouped by the KEGG pathway of their KEGG reaction, so a group may be only a fragment of its pathway. Arrows are two-way because the pipeline did not curate directions.

- Dimethylallyl diphosphate + polynucleotide ⇌ diphosphate(3-) + tRNA containing 6-isopentenyladenosine in the intracellular. delta2-isopentenyl-diphosphate:tRNA isopentenyltransferase (EC 2.5.1.75, 2.5.1.8), encoded by THAPSDRAFT_4940.